Organism: Ophiocordyceps polyrhachis-furcata BCC 54312. Proteins placed by automatic annotation (unreviewed entries).

Sub-pathway: L-cysteine from L-homocysteine and L-serine
Step 1 of 2: cystathionine beta-synthase (EC 4.2.1.22). Genes: L249_6688 (A0A367LK05)
  L-homocysteine + L-serine = L,L-cystathionine + H2O [RHEA:10112]

Pathway: L-cysteine biosynthesis (amino-acid biosynthesis) in Ophiocordyceps polyrhachis-furcata BCC 54312.
